DUMP biosynthesis in Deinococcus cavernae

Class: Pyrimidine metabolism. Proteins placed by automatic annotation (unreviewed entries).

Sub-pathway: dUMP from dCTP (dUTP route)
Step 1 of 2: dCTP deaminase (EC 3.5.4.13). Genes: dcd (D3875_14680, A0A418VCN6)
  dCTP + H2O + H(+) = dUTP + NH4(+) [RHEA:22680]
